One subsystem of Path2Models BMID000000142292, a genome-scale metabolic model of beta proteobacterium CB: 19 reactions and 18 genes.
The model assigns no subsystems; reactions are grouped by the KEGG pathway of their KEGG reaction, so a group may be only a fragment of its pathway. Arrows are two-way because the pipeline did not curate directions.

- acetoacetate + succinyl-CoA(5-) ⇌ acetoacetyl-CoA(4-) + succinate(2-) in the intracellular. succinyl-CoA:acetoacetate CoA-transferase (EC 2.8.3.5), encoded by D521_0831 or D521_0832.
- CoA + acetoacetyl-CoA(4-) ⇌ 2 acetyl-CoA(4-) in the intracellular. Acetyl-CoA:acetyl-CoA C-acetyltransferase (EC 2.3.1.16, 2.3.1.9), encoded by D521_0923.
- H2O + 3-methylbut-2-enoyl-CoA ⇌ 3-hydroxyisovaleryl-CoA in the intracellular. 3-Hydroxyisopentyl-CoA hydro-lyase (EC 4.2.1.17), encoded by D521_0154.
- H2O + 2-methylbut-2-enoyl-CoA ⇌ (2S,3S)-3-hydroxy-2-methylbutanoyl-CoA(4-) in the intracellular. (2S,3S)-3-Hydroxy-2-methylbutanoyl-CoA hydro-liase (EC 4.2.1.17), encoded by D521_0154.
- succinyl-CoA(5-) ⇌ (R)-methylmalonyl-CoA(5-) in the intracellular. (R)-Methylmalonyl-CoA CoA-carbonylmutase (EC 5.4.99.2), encoded by D521_0906.
- H(+) + (S)-methylmalonyl-CoA(5-) + ADP + phosphate ⇌ ATP + bicarbonate + propionyl-CoA(4-) in the intracellular. Propanoyl-CoA:carbon-dioxide ligase (ADP-forming) (EC 6.4.1.3), encoded by D521_0908 or D521_0909.
- CoA + NAD(+) + (S)-methylmalonate semialdehyde ⇌ NADH(2-) + CO(2) + propionyl-CoA(4-) in the intracellular. (S)-Methylmalonate semialdehyde:NAD+ oxidoreductase (CoA-propanoylating) (EC 1.2.1.27), encoded by D521_0766 or D521_1800.
- 2 H(+) + (S)-3-methyl-2-oxovalerate + Thiamine diphosphate ⇌ CO(2) + 2-Methyl-1-hydroxybutyl-TPP in the intracellular. R07603 (EC 1.2.4.4), encoded by D521_0848 or D521_1034.
- H(+) + [Dihydrolipoyllysine-residue (2-methylpropanoyl)transferase] S-(2-methylbutanoyl)dihydrolipoyllysine + Thiamine diphosphate ⇌ 2-Methyl-1-hydroxybutyl-TPP + Enzyme N6-(lipoyl)lysine in the intracellular. R07604 (EC 1.2.4.4), encoded by D521_0848 or D521_1034.
- H(+) + NADH(2-) + Enzyme N6-(lipoyl)lysine ⇌ dihydrolipoylprotein + NAD(+) in the intracellular. enzyme N6-(dihydrolipoyl)lysine:NAD+ oxidoreductase (EC 1.8.1.4), encoded by D521_0848 or D521_1034 or D521_0846 or D521_0847 or D521_1035 or D521_1036.
- dihydrolipoylprotein + 2-methylbutanoyl-CoA ⇌ CoA + [Dihydrolipoyllysine-residue (2-methylpropanoyl)transferase] S-(2-methylbutanoyl)dihydrolipoyllysine in the intracellular. (S)-2-methylbutanoyl-CoA:enzyme N6-(dihydrolipoyl)lysine S-(2-methylbutanoyl)transferase (EC 2.3.1.168), encoded by D521_0848 or D521_1034.
- H(+) + NADH(2-) + NH4(+) + 4-methyl-2-oxopentanoate ⇌ L-leucine zwitterion + H2O + NAD(+) in the intracellular. L-leucine:NAD+ oxidoreductase (deaminating) (EC 1.4.1.9), encoded by D521_1813.
- 4-methyl-2-oxopentanoate + L-glutamate ⇌ L-leucine zwitterion + 2-oxoglutarate in the intracellular. L-Leucine:2-oxoglutarate aminotransferase (EC 2.6.1.42, 2.6.1.6, 2.6.1.67), encoded by D521_1813.
- 3-methyl-2-oxobutanoate + L-glutamate ⇌ L-valine zwitterion + 2-oxoglutarate in the intracellular. L-Valine:2-oxoglutarate aminotransferase (EC 2.6.1.42, 2.6.1.6), encoded by D521_1813 or D521_1385.
- 2-oxoglutarate + L-isoleucine zwitterion ⇌ (S)-3-methyl-2-oxovalerate + L-glutamate in the intracellular. L-Isoleucine:2-oxoglutarate aminotransferase (EC 2.6.1.42, 2.6.1.67), encoded by D521_1813.
- H2O + L-isoleucine zwitterion + dioxygen ⇌ NH4(+) + hydrogen peroxide + (S)-3-methyl-2-oxovalerate in the intracellular. L-Isoleucine:oxygen oxidoreductase (deaminating) (EC 1.4.3.2), encoded by D521_1813.
- H(+) + NADH(2-) + NH4(+) + 3-methyl-2-oxobutanoate ⇌ L-valine zwitterion + H2O + NAD(+) in the intracellular. L-Valine:NAD+ oxidoreductase(deaminating) (EC 1.4.1.23, 1.4.1.9), encoded by D521_1385 or D521_1813.
- H2O + methacrylyl-CoA ⇌ (S)-3-hydroxyisobutyryl-CoA in the intracellular. (S)-3-Hydroxyisobutyryl-CoA hydro-lyase (EC 4.2.1.17), encoded by D521_0154.
- L-alanine zwitterion + (S)-methylmalonate semialdehyde ⇌ (S)-3-aminoisobutyric acid zwitterion + pyruvate in the intracellular. L-Alanine:3-oxopropanoate aminotransferase (EC 2.6.1.18), encoded by D521_0670.

Genes: D521_0848, D521_1034, D521_0846, D521_0847, D521_1035, D521_1036, D521_0923, D521_0831, D521_0832, D521_0154, D521_1813, D521_1385, D521_0906, D521_0908, D521_0909, D521_0766, D521_1800, D521_0670

Subsystem: Valine, leucine and isoleucine degradation